Organism: Durio zibethinus
Source: MapMan bin assignment (PLAZA 5.0)

Genes assigned to this bin (1):
- Duzib251G0814

MapMan bin: Lipid metabolism > lipid degradation > fatty acid degradation > glyoxylate cycle > isocitrate lyase
Identifier: 5.7.3.6.3
Parent bin: Lipid metabolism > lipid degradation > fatty acid degradation > glyoxylate cycle
